Pathway: Nitrogen metabolism - Vibrio harveyi
KEGG pathway vhr00910
Organism: Vibrio harveyi (Prokaryotes > Bacteria > other Gammaproteobacteria > Vibrio)
The steps and any description are KEGG's general ones. This genome's genes are matched to them by orthology.
Class: Metabolism > Energy metabolism

The biological process of the nitrogen cycle is a complex interplay among different microorganisms catalyzing different reactions, where nitrogen is found in various oxidation states ranging from +5 in nitrate to -3 in ammonia. The core nitrogen cycle involves four reduction pathways and two oxidation pathways. Nitrogen fixation is the process of reducing atmospheric molecular nitrogen to ammonia, a biologically useful reduced form incorporated into amino acids and other vital compounds. The ability of fixing atmospheric nitrogen by the nitrogenase enzyme complex is present in restricted prokaryotes (diazotrophs). The other reduction pathways are assimilatory nitrate reduction and dissimilatory nitrate reduction both for conversion to ammonia, and denitrification. Denitrification is a respiration in which nitrate or nitrite is reduced as a terminal electron acceptor under low oxygen or anoxic conditions, producing gaseous nitrogen compounds (N2, NO and N2O) to the atmosphere. The two oxidation pathways are nitrification and anaerobic ammonium oxidation (anammox). Nitrification is the oxidation of ammonia (NH3) with oxygen into nitrite followed by the oxidation of nitrite into nitrate. The first step is performed by ammonia-oxidizing microorganisms (e.g., Nitrosomonas and Nitrosococcus) and the second step by nitrite-oxidizing microorganisms (e.g., Nitrobacter). Anammox is a biochemical process of oxidizing ammonium (NH4+) into dinitrogen gas (N2) using nitrite as an electron acceptor. It occurs in the anammoxosome, a membrane bound compartment inside the cytoplasm, of anammox bacteria (e.g., Planctomycetes).

Dissimilatory nitrate reduction, nitrate => ammonia (module M00530, complete in this genome)
1. Nitrate => Nitrite. Nitrite + Acceptor + H2O <=> Nitrate + Reduced acceptor (R00798, EC 1.7.99.-). Catalysed by assimilatory nitrate reductase catalytic subunit: AL538_25225; nitrate reductase (cytochrome): AL538_22670; nitrate reductase (cytochrome), electron transfer subunit: AL538_22665. Alternatively: 2 Ferrocytochrome + Nitrate <=> 2 Ferricytochrome + Nitrite + H2O (R03071, EC 1.9.6.1). Catalysed by nitrate reductase (cytochrome): AL538_22670.
2. Nitrite => Ammonia. Ammonia + 3 NAD+ + 2 H2O <=> Nitrite + 3 NADH + 3 H+ (R00787, EC 1.7.1.15). Catalysed by nitrite reductase (NADH) large subunit: AL538_24635, AL538_25185; nitrite reductase (NADH) small subunit: nirD (AL538_24630), nirD (AL538_25180). Alternatively: Ammonia + 2 H2O + 6 Ferricytochrome c <=> Nitrite + 6 Ferrocytochrome c + 6 H+ (R05712, EC 1.7.2.2). Catalysed by nitrite reductase (cytochrome c-552): nrfA (AL538_03210).

Further reactions
  Carbamoyl phosphate => Carbamate. ATP + Carbamate <=> ADP + Carbamoyl phosphate (R01395, EC 2.7.2.2). Catalysed by carbamate kinase: arcC (AL538_19745).
  Ammonia => L-Glutamine. ATP + L-Glutamate + Ammonia <=> ADP + Orthophosphate + L-Glutamine (R00253, EC 6.3.1.2). Catalysed by glutamine synthetase: glnA (AL538_10195).
  L-Glutamate <=> Ammonia. L-Glutamate + NAD+ + H2O <=> 2-Oxoglutarate + Ammonia + NADH + H+ (R00243, EC 1.4.1.2). Catalysed by glutamate dehydrogenase: AL538_00870.
  L-Glutamate <=> Ammonia. L-Glutamate + NADP+ + H2O <=> 2-Oxoglutarate + Ammonia + NADPH + H+ (R00248, EC 1.4.1.13). Catalysed by glutamate synthase (NADPH) large chain: AL538_11750, AL538_11760; glutamate synthase (NADPH) small chain: AL538_11745, gltD (AL538_11755), AL538_16105.
  L-Glutamine => L-Glutamate. 2 L-Glutamate + NADP+ <=> L-Glutamine + 2-Oxoglutarate + NADPH + H+ (R00114, EC 1.4.1.13). Catalysed by glutamate synthase (NADPH) large chain: AL538_11750, AL538_11760; glutamate synthase (NADPH) small chain: AL538_11745, gltD, AL538_16105.
  CO2 => HCO3-. HCO3- + H+ <=> CO2 + H2O (R10092, EC 4.2.1.1). Catalysed by carbonic anhydrase: AL538_06455; carbonic anhydrase: AL538_21595, AL538_19110.
  Hydroxylamine => Ammonia. Ammonia + NAD+ + H2O <=> Hydroxylamine + NADH + H+ (R00143, EC 1.7.99.1). Catalysed by hydroxylamine reductase: AL538_16065.

Other genes on the map
  AL538_25200: nitrate ABC transporter substrate-binding protein [K15576]
  AL538_25195: ABC transporter permease [K15577]
  AL538_25190: ABC transporter ATP-binding protein [K15578; EC 7.3.2.4]

Modules complete in this genome
  Dissimilatory nitrate reduction, nitrate => ammonia (M00530)
